Tyrosine metabolism - Bicyclus anynana (squinting bush brown)
KEGG pathway bany00350
Organism: Bicyclus anynana (squinting bush brown) (Eukaryotes > Animals > Insects > Lepidoptera)
Projected from a reference pathway through KEGG orthologs, so not all of it need apply to this organism.
Class: Metabolism > Amino acid metabolism

## Tyrosine degradation, tyrosine => homogentisate (module M00044, complete in this genome)
(1) L-Tyrosine <=> 3-(4-Hydroxyphenyl)pyruvate. L-Tyrosine + 2-Oxoglutarate <=> 3-(4-Hydroxyphenyl)pyruvate + L-Glutamate (R00734, EC 2.6.1.1, 2.6.1.5). Catalysed by tyrosine aminotransferase: Tat (112048668); aspartate aminotransferase, cytoplasmic: Got1 (112058408); aspartate aminotransferase, mitochondrial: Got2 (112054895).
(2) 3-(4-Hydroxyphenyl)pyruvate => Homogentisate. 3-(4-Hydroxyphenyl)pyruvate + Oxygen <=> Homogentisate + CO2 (R02521, EC 1.13.11.27). Catalysed by 4-hydroxyphenylpyruvate dioxygenase: 112048763, 112048773.
(3) Homogentisate => 4-Maleylacetoacetate. Homogentisate + Oxygen <=> 4-Maleylacetoacetate (R02519, EC 1.13.11.5). Catalysed by homogentisate 1,2-dioxygenase: hgo (112045332).
(4) 4-Maleylacetoacetate <=> 4-Fumarylacetoacetate (R03181, EC 5.2.1.2). Catalysed by maleylacetoacetate isomerase: GSTz2 (112055744), GSTz1 (112056883).
(5) 4-Fumarylacetoacetate => Acetoacetate + Fumarate. Acetoacetate + Fumarate <=> 4-Fumarylacetoacetate + H2O (R01364, EC 3.7.1.2). Catalysed by fumarylacetoacetase: Faa (112044591).

## Catecholamine biosynthesis, tyrosine => dopamine => noradrenaline => adrenaline (module M00042, partly present)
(1) L-Tyrosine => 3,4-Dihydroxy-L-phenylalanine. L-Tyrosine + Oxygen <=> 3,4-Dihydroxy-L-phenylalanine + H2O (R00731, EC 1.14.18.1). Catalysed by tyrosinase: 112056593. Alternatively: Tetrahydrobiopterin + L-Tyrosine + Oxygen <=> 3,4-Dihydroxy-L-phenylalanine + Dihydrobiopterin + H2O (R01815, EC 1.14.16.2). Catalysed by tyrosine 3-monooxygenase: ple (112049720).
(2) 3,4-Dihydroxy-L-phenylalanine => Dopamine. 3,4-Dihydroxy-L-phenylalanine <=> Dopamine + CO2 (R02080, EC 4.1.1.28). Catalysed by aromatic-L-amino-acid/L-tryptophan decarboxylase: 112051114.
(3) Dopamine => L-Noradrenaline. Dopamine + 2 Ascorbate + Oxygen <=> L-Noradrenaline + 2 Monodehydroascorbate + H2O (R02535, EC 1.14.17.1). Catalysed by dopamine beta-monooxygenase: Tbh (112048211).
(4) L-Noradrenaline => L-Adrenaline. Reaction R02533. No gene is listed for this step.

## Further reactions
* 3,4-Dihydroxy-L-phenylalanine => 3,4-Dihydroxyphenylacetaldehyde. 3,4-Dihydroxy-L-phenylalanine + Oxygen + H2O <=> 3,4-Dihydroxyphenylacetaldehyde + CO2 + Ammonia + Hydrogen peroxide (R11916, EC 4.1.1.107). Catalysed by 3,4-dihydroxyphenylacetaldehyde synthase: 112044897, 112044903.
* 3,4-Dihydroxyphenylacetaldehyde => 3,4-Dihydroxyphenylacetate. 3,4-Dihydroxyphenylacetaldehyde + NAD+ + H2O <=> 3,4-Dihydroxyphenylacetate + NADH + H+ (R03300, EC 1.2.1.5). Catalysed by aldehyde dehydrogenase (NAD(P)+): Aldh-III (112057294).
* 3,4-Dihydroxyphenylacetaldehyde => 3,4-Dihydroxyphenylacetate. 3,4-Dihydroxyphenylacetaldehyde + NADP+ + H2O <=> 3,4-Dihydroxyphenylacetate + NADPH + H+ (R03302, EC 1.2.1.5). Catalysed by aldehyde dehydrogenase (NAD(P)+): Aldh-III.
* L-Dopachrome <=> 5,6-Dihydroxyindole-2-carboxylate (R03673, EC 5.3.3.12). Catalysed by dopachrome tautomerase: Y-fa (112051002), Y-fb (112051004).
* L-Tyrosine => Tyramine. L-Tyrosine <=> Tyramine + CO2 (R00736, EC 4.1.1.28). Catalysed by aromatic-L-amino-acid/L-tryptophan decarboxylase: 112051114.
* Tyramine => 4-Hydroxyphenylacetaldehyde. Tyramine + H2O + Oxygen <=> 4-Hydroxyphenylacetaldehyde + Ammonia + Hydrogen peroxide (R02382, EC 1.4.3.4). Catalysed by monoamine oxidase: shps (112048376).
* 4-Hydroxyphenylacetaldehyde <=> 4-Hydroxyphenylacetate. 4-Hydroxyphenylacetaldehyde + NAD+ + H2O <=> 4-Hydroxyphenylacetate + NADH + H+ (R02695, EC 1.2.1.5). Catalysed by aldehyde dehydrogenase (NAD(P)+): Aldh-III.
* 4-Hydroxyphenylacetaldehyde <=> 4-Hydroxyphenylacetate. 4-Hydroxyphenylacetaldehyde + NADP+ + H2O <=> 4-Hydroxyphenylacetate + NADPH + H+ (R02697, EC 1.2.1.5). Catalysed by aldehyde dehydrogenase (NAD(P)+): Aldh-III.
* 3-(4-Hydroxyphenyl)pyruvate <=> 2-Hydroxy-3-(4-hydroxyphenyl)propenoate (R03342, EC 5.3.2.1). Catalysed by phenylpyruvate tautomerase: 112056751.
* Dopamine => 3,4-Dihydroxyphenylacetaldehyde. Dopamine + H2O + Oxygen <=> 3,4-Dihydroxyphenylacetaldehyde + Ammonia + Hydrogen peroxide (R04300, EC 1.4.3.4). Catalysed by monoamine oxidase: shps.
* 3-Methoxytyramine => 3-Methoxy-4-hydroxyphenylacetaldehyde. 3-Methoxytyramine + H2O + Oxygen <=> 3-Methoxy-4-hydroxyphenylacetaldehyde + Hydrogen peroxide + Ammonia (R04890, EC 1.4.3.4). Catalysed by monoamine oxidase: shps.
* 3-Methoxy-4-hydroxyphenylacetaldehyde => Homovanillate. 3-Methoxy-4-hydroxyphenylacetaldehyde + NAD+ + H2O <=> Homovanillate + NADH + H+ (R04888, EC 1.2.1.5). Catalysed by aldehyde dehydrogenase (NAD(P)+): Aldh-III.
* 3-Methoxy-4-hydroxyphenylacetaldehyde => Homovanillate. 3-Methoxy-4-hydroxyphenylacetaldehyde + NADP+ + H2O <=> Homovanillate + NADPH + H+ (R04889, EC 1.2.1.5). Catalysed by aldehyde dehydrogenase (NAD(P)+): Aldh-III.
* L-Noradrenaline => 3,4-Dihydroxymandelaldehyde. L-Noradrenaline + H2O + Oxygen <=> 3,4-Dihydroxymandelaldehyde + Ammonia + Hydrogen peroxide (R02532, EC 1.4.3.4). Catalysed by monoamine oxidase: shps.
* 3,4-Dihydroxymandelaldehyde <=> 3,4-Dihydroxymandelate. 3,4-Dihydroxymandelaldehyde + NAD+ + H2O <=> 3,4-Dihydroxymandelate + NADH + H+ (R04882, EC 1.2.1.5). Catalysed by aldehyde dehydrogenase (NAD(P)+): Aldh-III.
* 3,4-Dihydroxymandelaldehyde <=> 3,4-Dihydroxymandelate. 3,4-Dihydroxymandelaldehyde + NADP+ + H2O <=> 3,4-Dihydroxymandelate + NADPH + H+ (R04883, EC 1.2.1.5). Catalysed by aldehyde dehydrogenase (NAD(P)+): Aldh-III.
* L-Normetanephrine => 3-Methoxy-4-hydroxyphenylglycolaldehyde. L-Normetanephrine + H2O + Oxygen <=> 3-Methoxy-4-hydroxyphenylglycolaldehyde + Ammonia + Hydrogen peroxide (R04893, EC 1.4.3.4). Catalysed by monoamine oxidase: shps.
* 3-Methoxy-4-hydroxyphenylglycolaldehyde => 3-Methoxy-4-hydroxymandelate. 3-Methoxy-4-hydroxyphenylglycolaldehyde + NAD+ + H2O <=> 3-Methoxy-4-hydroxymandelate + NADH + H+ (R04891, EC 1.2.1.5). Catalysed by aldehyde dehydrogenase (NAD(P)+): Aldh-III.
* 3-Methoxy-4-hydroxyphenylglycolaldehyde => 3-Methoxy-4-hydroxymandelate. 3-Methoxy-4-hydroxyphenylglycolaldehyde + NADP+ + H2O <=> 3-Methoxy-4-hydroxymandelate + NADPH + H+ (R04892, EC 1.2.1.5). Catalysed by aldehyde dehydrogenase (NAD(P)+): Aldh-III.
* L-Adrenaline => 3,4-Dihydroxymandelaldehyde. L-Adrenaline + H2O + Oxygen <=> 3,4-Dihydroxymandelaldehyde + Methylamine + Hydrogen peroxide (R02919, EC 1.4.3.4). Catalysed by monoamine oxidase: shps.
* L-Metanephrine => 3-Methoxy-4-hydroxyphenylglycolaldehyde. L-Metanephrine + H2O + Oxygen <=> 3-Methoxy-4-hydroxyphenylglycolaldehyde + Hydrogen peroxide + Methylamine (R04894, EC 1.4.3.4). Catalysed by monoamine oxidase: shps.
* 3,4-Dihydroxyphenylethyleneglycol <=> 3,4-Dihydroxymandelaldehyde. 3,4-Dihydroxyphenylethyleneglycol + NAD+ <=> 3,4-Dihydroxymandelaldehyde + NADH + H+ (R04880, EC 1.1.1.1). Catalysed by S-(hydroxymethyl)glutathione dehydrogenase / alcohol dehydrogenase: Fdh (112045663).

## Other genes on the map
* Tdc2 (112054855): aromatic-L-amino-acid decarboxylase [K22329; EC 4.1.1.25]

## Modules complete in this genome
* Tyrosine degradation, tyrosine => homogentisate (M00044)
